Pathway: Tyrosine metabolism - Kwoniella bestiolae
KEGG pathway kbi00350
Organism: Kwoniella bestiolae (Eukaryotes > Fungi > Basidiomycetes > Tremellomycetes)
Genes are placed on KEGG's reference pathway by orthology. The organism may not use every step.
Class: Metabolism > Amino acid metabolism

Reactions
  L-Tyrosine <=> 3-(4-Hydroxyphenyl)pyruvate. L-Tyrosine + 2-Oxoglutarate <=> 3-(4-Hydroxyphenyl)pyruvate + L-Glutamate (R00734, EC 2.6.1.1, 2.6.1.5, 2.6.1.57, 2.6.1.9). Catalysed by tyrosine aminotransferase: I302_101015 (30208791); histidinol-phosphate aminotransferase: I302_105079 (30212767); aromatic amino acid aminotransferase I / 2-aminoadipate transaminase: I302_103036 (30206131), I302_105038 (30213287); aspartate aminotransferase, mitochondrial: I302_102622 (30205710), I302_102636 (30205724).
  3,4-Dihydroxy-L-phenylalanine => Dopamine. 3,4-Dihydroxy-L-phenylalanine <=> Dopamine + CO2 (R02080, EC 4.1.1.28). Catalysed by aromatic-L-amino-acid/L-tryptophan decarboxylase: I302_100581 (30208355).
  3,4-Dihydroxyphenylacetate => Homovanillate. S-Adenosyl-L-methionine + 3,4-Dihydroxyphenylacetate <=> S-Adenosyl-L-homocysteine + Homovanillate (R03304, EC 2.1.1.6). Catalysed by catechol O-methyltransferase: I302_105586 (30209104).
  L-Tyrosine => Tyramine. L-Tyrosine <=> Tyramine + CO2 (R00736, EC 4.1.1.28). Catalysed by aromatic-L-amino-acid/L-tryptophan decarboxylase: I302_100581.
  Tyramine => 4-Hydroxyphenylacetaldehyde. Tyramine + H2O + Oxygen <=> 4-Hydroxyphenylacetaldehyde + Ammonia + Hydrogen peroxide (R02382, EC 1.4.3.21). Catalysed by primary-amine oxidase: I302_101597 (30204677), I302_102676 (30205769), I302_107422 (30211236), I302_108570 (30211456), I302_108209 (30211825), I302_105102 (30212788).
  2,5-Dihydroxybenzoate => Maleylpyruvate. 2,5-Dihydroxybenzoate + Oxygen <=> Maleylpyruvate (R02656, EC 1.13.11.4). Catalysed by gentisate 1,2-dioxygenase: I302_104648 (30207757).
  3-Fumarylpyruvate => Pyruvate + Fumarate. 3-Fumarylpyruvate + H2O <=> Fumarate + Pyruvate (R01085, EC 3.7.1.5). Catalysed by acylpyruvate hydrolase: I302_100286 (30208057).
  2,4-Dihydroxyhept-2-enedioate => Succinate semialdehyde. Succinate semialdehyde + Pyruvate <=> 2,4-Dihydroxyhept-2-enedioate (R01647, EC 4.1.2.52). Catalysed by 4-hydroxy-2-oxoheptanedioate aldolase: I302_103033 (30206128), I302_104454 (30207557), I302_107209 (30209924), I302_107200 (30209933), I302_106417 (30210724).
  Succinate semialdehyde => Succinate. Succinate semialdehyde + NAD+ + H2O <=> Succinate + NADH + H+ (R00713, EC 1.2.1.16). Catalysed by succinate-semialdehyde dehydrogenase / glutarate-semialdehyde dehydrogenase: I302_100572 (30208346), I302_100712 (30208486).
  Succinate semialdehyde => Succinate. Succinate semialdehyde + NADP+ + H2O <=> Succinate + NADPH + H+ (R00714, EC 1.2.1.16, 1.2.1.79). Catalysed by succinate-semialdehyde dehydrogenase / glutarate-semialdehyde dehydrogenase: I302_100572, I302_100712.
  Dopamine => 3,4-Dihydroxyphenylacetaldehyde. Dopamine + H2O + Oxygen <=> 3,4-Dihydroxyphenylacetaldehyde + Ammonia + Hydrogen peroxide (R04300, EC 1.4.3.21). Catalysed by primary-amine oxidase: I302_101597, I302_102676, I302_107422, I302_108570, I302_108209, I302_105102.
  Dopamine => 3-Methoxytyramine. S-Adenosyl-L-methionine + Dopamine <=> S-Adenosyl-L-homocysteine + 3-Methoxytyramine (R04301, EC 2.1.1.6). Catalysed by catechol O-methyltransferase: I302_105586.
  3,4-Dihydroxymandelate <=> 3-Methoxy-4-hydroxymandelate. S-Adenosyl-L-methionine + 3,4-Dihydroxymandelate <=> S-Adenosyl-L-homocysteine + 3-Methoxy-4-hydroxymandelate (R04887, EC 2.1.1.6). Catalysed by catechol O-methyltransferase: I302_105586.
  L-Noradrenaline => L-Normetanephrine. S-Adenosyl-L-methionine + L-Noradrenaline <=> S-Adenosyl-L-homocysteine + L-Normetanephrine (R02534, EC 2.1.1.6). Catalysed by catechol O-methyltransferase: I302_105586.
  L-Adrenaline => L-Metanephrine. S-Adenosyl-L-methionine + L-Adrenaline <=> S-Adenosyl-L-homocysteine + L-Metanephrine (R02920, EC 2.1.1.6). Catalysed by catechol O-methyltransferase: I302_105586.
  3,4-Dihydroxyphenylethyleneglycol <=> 3,4-Dihydroxymandelaldehyde. 3,4-Dihydroxyphenylethyleneglycol + NAD+ <=> 3,4-Dihydroxymandelaldehyde + NADH + H+ (R04880, EC 1.1.1.1). Catalysed by S-(hydroxymethyl)glutathione dehydrogenase / alcohol dehydrogenase: I302_104680 (30213650); alcohol dehydrogenase, propanol-preferring: I302_107376 (30211285).
  3,4-Dihydroxyphenylethyleneglycol => 3-Methoxy-4-hydroxyphenylethyleneglycol. S-Adenosyl-L-methionine + 3,4-Dihydroxyphenylethyleneglycol <=> S-Adenosyl-L-homocysteine + 3-Methoxy-4-hydroxyphenylethyleneglycol (R04881, EC 2.1.1.6). Catalysed by catechol O-methyltransferase: I302_105586.
